Menaquinone biosynthesis in Natrarchaeobius oligotrophus

Class: Quinol/quinone metabolism. Proteins placed by automatic annotation (unreviewed entries).

Sub-pathway: menaquinol from 1,4-dihydroxy-2-naphthoate
Step 1 of 2: 1,4-dihydroxy-2-naphthoate polyprenyltransferase (EC 2.5.1.74). Genes: menA (EA472_17550, A0A3N6PF07)
  an all-trans-polyprenyl diphosphate + 1,4-dihydroxy-2-naphthoate + H(+) = a 2-demethylmenaquinol + CO2 + diphosphate [RHEA:26478]

Not placed at a step:
Member: o-succinylbenzoate synthase (EC 4.2.1.113). Genes: menC (EA472_17555, A0A3N6MU96)
  (1R,6R)-6-hydroxy-2-succinyl-cyclohexa-2,4-diene-1-carboxylate = 2-succinylbenzoate + H2O [RHEA:10196]
Member: 2-succinyl-5-enolpyruvyl-6-hydroxy-3-cyclohexene-1-carboxylic-acid synthase (EC 2.2.1.9). Genes: menD (EA472_18985, A0A3N6MAD8)
  isochorismate + 2-oxoglutarate + H(+) = 5-enolpyruvoyl-6-hydroxy-2-succinyl-cyclohex-3-ene-1-carboxylate + CO2 [RHEA:25593]
Member: 1,4-dihydroxy-2-naphthoyl-CoA synthase (EC 4.1.3.36). Genes: menB (EA472_17530, A0A3N6M4L8)
  2-succinylbenzoyl-CoA + H(+) = 1,4-dihydroxy-2-naphthoyl-CoA + H2O [RHEA:26562]
